One subsystem of EMBL GEMs Methylobacterium phyllostachyos BL47, a genome-scale metabolic model of Methylobacterium phyllostachyos BL47: 19 reactions and 32 genes.
The model file names no subsystems; reactions are grouped by the subsystem or pathway that their identifiers have in BiGG, VMH, KEGG or MetaCyc, so a group may be only a fragment of its pathway.

1. Alcohol dehydrogenase (ethanol, NADP), EC 1.1.1.1, 1.1.1.184, 1.1.1.2
   Ethanol + Nicotinamide adenine dinucleotide phosphate <-> Acetaldehyde + H+ + Nicotinamide adenine dinucleotide phosphate - reduced  (cytosol)
   Genes: WP_091721814.1

2. Enolase, EC 4.2.1.11
   D-Glycerate 2-phosphate <-> H2O + Phosphoenolpyruvate  (cytosol)
   Genes: WP_091712922.1 or WP_091712968.1 or WP_091721704.1

3. Pyruvate kinase, EC 2.7.1.40
   ADP + H+ + Phosphoenolpyruvate -> ATP + Pyruvate  (cytosol)
   Genes: WP_091714883.1 or WP_091722058.1

4. Pyruvate dehydrogenase, EC 2.3.1.12
   Coenzyme A + Nicotinamide adenine dinucleotide + Pyruvate -> Acetyl-CoA + CO2 + Nicotinamide adenine dinucleotide - reduced  (cytosol)
   Genes: (WP_091715731.1 and WP_091715732.1 and WP_091715733.1) or (WP_091715732.1 and WP_091715733.1 and WP_091718976.1)

5. Fructose-bisphosphate aldolase, EC 4.1.2.13
   D-Fructose 1,6-bisphosphate <-> Dihydroxyacetone phosphate + Glyceraldehyde 3-phosphate  (cytosol)
   Genes: WP_091714358.1

6. Triose-phosphate isomerase, EC 5.3.1.1
   Dihydroxyacetone phosphate <-> Glyceraldehyde 3-phosphate  (cytosol)
   Genes: WP_091714360.1 or WP_091714621.1

7. Fructose 6-phosphate aldolase, EC 4.1.2
   D-Fructose 6-phosphate <-> Dihydroxyacetone + Glyceraldehyde 3-phosphate  (cytosol)

8. Glyceraldehyde-3-phosphate dehydrogenase, EC 1.2.1.59
   Glyceraldehyde 3-phosphate + Nicotinamide adenine dinucleotide + Phosphate <-> 3-Phospho-D-glyceroyl phosphate + H+ + Nicotinamide adenine dinucleotide - reduced  (cytosol)
   Genes: WP_091714363.1

9. Phosphoglycerate kinase, EC 2.7.2.3
   3-Phospho-D-glycerate + ATP <-> 3-Phospho-D-glyceroyl phosphate + ADP  (cytosol)
   Genes: WP_091714360.1

10. Fructose-bisphosphatase, EC 3.1.3.11
   D-Fructose 1,6-bisphosphate + H2O -> D-Fructose 6-phosphate + Phosphate  (cytosol)
   Genes: WP_091715905.1 or WP_091717394.1

11. Hexokinase (D-glucose:ATP), EC 2.7.1.2
   ATP + D-Glucose -> ADP + D-Glucose 6-phosphate + H+  (cytosol)
   Genes: WP_091712419.1

12. PEPCK re, EC 4.1.1.32
   GTP + Oxaloacetate -> CO2 + GDP + Phosphoenolpyruvate  (cytosol)
   Genes: WP_091714681.1

13. Phosphoglycerate mutase, EC 5.4.2.12
   D-Glycerate 2-phosphate <-> 3-Phospho-D-glycerate  (cytosol)
   Genes: WP_039901824.1 or WP_091712376.1 or WP_091712919.1 or WP_091714297.1 or WP_091718450.1 or WP_091718469.1 or WP_091719374.1 or WP_091722544.1

14. 1,4-alpha-glucan branching enzyme (glycogen -> bglycogen), EC 2.4.1.18
   Glycogen -> Branching glycogen  (cytosol)
   Genes: WP_091720311.1

15. Glycogen phosphorylase, EC 2.4.1.1
   Branching glycogen + Phosphate -> D-Glucose 1-phosphate  (cytosol)
   Genes: WP_091720453.1

16. Glucose-1-phosphate adenylyltransferase, EC 2.7.7.27
   ATP + D-Glucose 1-phosphate + H+ -> ADPglucose + Diphosphate  (cytosol)

17. Glycogen synthase (ADPGlc), EC 2.4.1.21
   ADPglucose -> ADP + Glycogen + H+  (cytosol)
   Genes: WP_091717063.1 or WP_091720316.1

18. Glycogen phosphorylase
   Glycogen + Phosphate -> D-Glucose 1-phosphate  (cytosol)
   Genes: WP_091720311.1 or WP_091720453.1

19. Glycogen debranching enzyme (bglycogen -> glycogen), EC 2.4.1.18
   Branching glycogen -> Glycogen  (cytosol)
   Genes: WP_091715195.1 or WP_091720299.1

Genes: WP_091721814.1, WP_091712922.1, WP_091712968.1, WP_091721704.1, WP_091714358.1, WP_091715905.1, WP_091717394.1, WP_091714363.1, WP_091720311.1, WP_091720453.1, WP_091717063.1, WP_091720316.1, WP_091715195.1, WP_091720299.1, WP_091712419.1, WP_091715731.1, WP_091715732.1, WP_091715733.1, WP_091718976.1, WP_091714681.1, WP_091714360.1, WP_039901824.1, WP_091712376.1, WP_091712919.1, WP_091714297.1, WP_091718450.1, WP_091718469.1, WP_091719374.1, WP_091722544.1, WP_091714883.1, WP_091722058.1, WP_091714621.1

Subsystem: Glycolysis / Gluconeogenesis